A KEGG organism pathway
Organism: Rhodococcus opacus PD630 (Prokaryotes > Bacteria > Actinomycetota > Rhodococcus)
Projected from a reference pathway through KEGG orthologs, so not all of it need apply to this organism.

Reaction sequence 1 (genes listed for only part of it)
1. L-Lysine => 5-Aminopentanamide. L-Lysine + Oxygen <=> 5-Aminopentanamide + CO2 + H2O (R00449, EC 1.13.12.2). Catalysed by lysine 2-monooxygenase: Pd630_LPD07918.
2. 5-Aminopentanamide => 5-Aminopentanoate. 5-Aminopentanamide + H2O <=> 5-Aminopentanoate + Ammonia (R02273, EC 3.5.1.30). Catalysed by 5-aminopentanamidase: Pd630_LPD07917.
3. 5-Aminopentanoate <=> 5-Oxopentanoate. 5-Aminopentanoate + 2-Oxoglutarate <=> 5-Oxopentanoate + L-Glutamate (R02274, EC 2.6.1.48). Catalysed by 4-aminobutyrate aminotransferase / (S)-3-amino-2-methylpropionate transaminase / 5-aminovalerate transaminase: Pd630_LPD02196, Pd630_LPD07486.
4. 5-Oxopentanoate <=> Glutarate. 5-Oxopentanoate + NAD+ + H2O <=> Glutarate + NADH + H+ (R02401, EC 1.2.1.20). Catalysed by succinate-semialdehyde dehydrogenase / glutarate-semialdehyde dehydrogenase: Pd630_LPD00314, Pd630_LPD00332, Pd630_LPD00995, Pd630_LPD01860, Pd630_LPD02165, Pd630_LPD02194, Pd630_LPD03724, Pd630_LPD04767, Pd630_LPD04905, Pd630_LPD06167, Pd630_LPD09203, Pd630_LPD09207, Pd630_LPD09208.
5. Glutarate + 2-Oxoglutarate => (S)-2-Hydroxyglutarate + Succinate. Reaction R12216. No gene is listed for this step.
6. (S)-2-Hydroxyglutarate => 2-Oxoglutarate. Reaction R12217. No gene is listed for this step.
7. From the product of step 4: Glutarate => Glutaryl-CoA. Reaction R13035. No gene is listed for this step.
8. Glutaryl-CoA => Crotonoyl-CoA. Glutaryl-CoA + Electron-transferring flavoprotein <=> Crotonoyl-CoA + Reduced electron-transferring flavoprotein + CO2 (R02488, EC 1.3.8.6). Catalysed by glutaryl-CoA dehydrogenase: Pd630_LPD04665, Pd630_LPD06491.
9. Crotonoyl-CoA => (S)-3-Hydroxybutanoyl-CoA. (S)-3-Hydroxybutanoyl-CoA <=> Crotonoyl-CoA + H2O (R03026, EC 4.2.1.17). Catalysed by enoyl-CoA hydratase: Pd630_LPD00492, Pd630_LPD03118, Pd630_LPD03654, Pd630_LPD05674, Pd630_LPD17005; 3-hydroxyacyl-CoA dehydrogenase / enoyl-CoA hydratase / 3-hydroxybutyryl-CoA epimerase: Pd630_LPD00606, Pd630_LPD02756.
10. (S)-3-Hydroxybutanoyl-CoA <=> Acetoacetyl-CoA. (S)-3-Hydroxybutanoyl-CoA + NAD+ <=> Acetoacetyl-CoA + NADH + H+ (R01975, EC 1.1.1.35). Catalysed by 3-hydroxyacyl-CoA dehydrogenase / enoyl-CoA hydratase / 3-hydroxybutyryl-CoA epimerase: Pd630_LPD00606, Pd630_LPD02756.
11. Acetoacetyl-CoA => Acetyl-CoA. 2 Acetyl-CoA <=> CoA + Acetoacetyl-CoA (R00238, EC 2.3.1.16, 2.3.1.9). Catalysed by acetyl-CoA C-acetyltransferase: Pd630_LPD00243, Pd630_LPD00605, Pd630_LPD00692, Pd630_LPD01076, Pd630_LPD01184, Pd630_LPD01189, Pd630_LPD01724, Pd630_LPD01777, Pd630_LPD01906, Pd630_LPD02292, Pd630_LPD02440, Pd630_LPD02467, Pd630_LPD02755, Pd630_LPD03584, Pd630_LPD04346, Pd630_LPD04501, Pd630_LPD04796, Pd630_LPD05455, Pd630_LPD05582, Pd630_LPD05762, Pd630_LPD06041, Pd630_LPD06744, Pd630_LPD07266, Pd630_LPD07268, Pd630_LPD07367, Pd630_LPD07706, Pd630_LPD07839, Pd630_LPD13043, Pd630_LPD16138.

Further reactions
- L-2-Aminoadipate 6-semialdehyde <=> L-2-Aminoadipate (R13037). Catalysed by L-aminoadipate-semialdehyde dehydrogenase: Pd630_LPD02933.
- Enzyme N6-(dihydrolipoyl)lysine => Enzyme N6-(lipoyl)lysine. Enzyme N6-(dihydrolipoyl)lysine + NAD+ <=> Enzyme N6-(lipoyl)lysine + NADH + H+ (R07618, EC 1.8.1.4). Catalysed by dihydrolipoyl dehydrogenase: Pd630_LPD01804, Pd630_LPD06320, Pd630_LPD07161, Pd630_LPD07578, Pd630_LPD07696, Pd630_LPD16176.
- 5-Aminopentanal => 5-Aminopentanoate. 5-Aminopentanal + NAD+ + H2O <=> 5-Aminopentanoate + NADH + H+ (R12215, EC 1.2.1.19). Catalysed by aminobutyraldehyde dehydrogenase: Pd630_LPD07130.
- L-3-Aminobutyryl-CoA => Crotonoyl-CoA. L-3-Aminobutyryl-CoA <=> Crotonoyl-CoA + Ammonia (R03030, EC 4.3.1.14). Catalysed by 3-aminobutyryl-CoA ammonia-lyase: Pd630_LPD04266.
- 4-Trimethylammoniobutanal => 4-Trimethylammoniobutanoate. 4-Trimethylammoniobutanal + NAD+ + H2O <=> 4-Trimethylammoniobutanoate + NADH + H+ (R03283, EC 1.2.1.3). Catalysed by aldehyde dehydrogenase (NAD+): Pd630_LPD00681, Pd630_LPD01165, Pd630_LPD01705, Pd630_LPD03660, Pd630_LPD04390, Pd630_LPD04419, Pd630_LPD04468, Pd630_LPD04850, Pd630_LPD05931, Pd630_LPD06954, Pd630_LPD06992, Pd630_LPD07261, Pd630_LPD07286, Pd630_LPD07385, Pd630_LPD07408, Pd630_LPD07413, Pd630_LPD07429, Pd630_LPD17033.

Name of this pathway: Lysine degradation - Rhodococcus opacus PD630
KEGG pathway roa00310
Class: Metabolism > Amino acid metabolism
